CTP biosynthesis via salvage pathway in Chania multitudinisentens RB-25

Class: Pyrimidine metabolism. Proteins placed by automatic annotation (unreviewed entries).

Sub-pathway: CTP from cytidine
Step 1 of 3: uridine/cytidine kinase (EC 2.7.1.48). Genes: udk (Z042_21140, W0LIM2)
  uridine + ATP = UMP + ADP + H(+) [RHEA:16825]
  cytidine + ATP = CMP + ADP + H(+) [RHEA:24674]
